Organism: Paragemmobacter straminiformis. Proteins placed by automatic annotation (unreviewed entries).

Sub-pathway: L-threonine from L-aspartate
Step 1 of 5: aspartate kinase (EC 2.7.2.4). Genes: H7F16_00030 (A0A842I3Y1)
  L-aspartate + ATP = 4-phospho-L-aspartate + ADP [RHEA:23776]
Step 2 of 5: aspartate-semialdehyde dehydrogenase (EC 1.2.1.11). Genes: asd (H7F16_12090, A0A842I9F1)
  L-aspartate 4-semialdehyde + phosphate + NADP(+) = 4-phospho-L-aspartate + NADPH + H(+) [RHEA:24284]
Step 5 of 5: threonine synthase (EC 4.2.3.1). Genes: H7F16_17915 (A0A842ICX0)
  O-phospho-L-homoserine + H2O = L-threonine + phosphate [RHEA:10840]

Not placed at a step:
Other members. Genes: H7F16_00700 (A0A842I383)

Pathway: L-threonine biosynthesis (amino-acid biosynthesis) in Paragemmobacter straminiformis.
